Phospholipid biosynthesis in Nitrospirillum amazonense CBAmc

Genome GCF_000730165.1 (Alphaproteobacteria); 6 of 8 orthologous groups present.

- PlsC, 1-acyl-sn-glycerol-3-phosphate acyltransferase (COG0204; EC 2.3.1.51): Y958_RS00070 (WP_088870413.1, 289 aa), Y958_RS02355 (WP_088870756.1, 259 aa)
- CdsA, CDP-diglyceride synthetase (COG0575; EC 2.7.7.41): Y958_RS08105 (WP_244909232.1, 294 aa)
- Cls, Phosphatidylserine/phosphatidylglycerophosphate/cardiolipin synthase (COG1502; EC 2.7.8.8): Y958_RS04950 (WP_088871127.1, 283 aa), Y958_RS18310 (WP_088873397.1, 641 aa), Y958_RS25330 (WP_186291487.1, 443 aa)
- Psd, Phosphatidylserine decarboxylase (COG0688; EC 4.1.1.65): Y958_RS08535 (WP_088871661.1, 230 aa)
- PgsA, Phosphatidylglycerophosphate synthase (COG0558; EC 2.7.8.5): Y958_RS02765 (WP_088870819.1, 209 aa)
- PgpB, Membrane-associated phospholipid phosphatase (COG0671; EC 3.1.3.27): Y958_RS16670 (WP_088873138.1, 218 aa), Y958_RS17945 (WP_088873333.1, 255 aa)
Not found in this genome: PlsB (COG2937), PgpA (COG1267)
